Pathway: Phenylalanine, tyrosine and tryptophan biosynthesis - Astur gentilis (Northern goshawk)
KEGG pathway agen00400
Organism: Astur gentilis (Northern goshawk) (Eukaryotes > Animals > Birds > Accipitriformes)
The steps and any description are KEGG's general ones. This genome's genes are matched to them by orthology.
Only part of this genome's gene assignments is listed here.
Class: Metabolism > Amino acid metabolism

Reactions:
- Phenylpyruvate <=> L-Phenylalanine. L-Phenylalanine + 2-Oxoglutarate <=> Phenylpyruvate + L-Glutamate (R00694, EC 2.6.1.1, 2.6.1.5). Catalysed by tyrosine aminotransferase: TAT (126040413); aspartate aminotransferase, cytoplasmic: GOT1 (126043036); aspartate aminotransferase, mitochondrial: GOT2 (126040903).
- 3-(4-Hydroxyphenyl)pyruvate <=> L-Tyrosine. L-Tyrosine + 2-Oxoglutarate <=> 3-(4-Hydroxyphenyl)pyruvate + L-Glutamate (R00734, EC 2.6.1.1, 2.6.1.5). Catalysed by tyrosine aminotransferase: TAT; aspartate aminotransferase, cytoplasmic: GOT1; aspartate aminotransferase, mitochondrial: GOT2.
- L-Phenylalanine => Phenylpyruvate. L-Phenylalanine + H2O + Oxygen <=> Phenylpyruvate + Ammonia + Hydrogen peroxide (R00689, EC 1.4.3.2). Catalysed by L-amino-acid oxidase: IL4I1 (126034931).
- L-Phenylalanine => L-Tyrosine. Tetrahydrobiopterin + L-Phenylalanine + Oxygen <=> Dihydrobiopterin + L-Tyrosine + H2O (R01795, EC 1.14.16.1). Catalysed by phenylalanine-4-hydroxylase: PAH (126048029).
- L-Tyrosine => 3-(4-Hydroxyphenyl)pyruvate. L-Tyrosine + H2O + Oxygen <=> 3-(4-Hydroxyphenyl)pyruvate + Ammonia + Hydrogen peroxide (R00729, EC 1.4.3.2). Catalysed by L-amino-acid oxidase: IL4I1.
